Organism: Mucilaginibacter mali. Proteins placed by automatic annotation (unreviewed entries).

Sub-pathway: UDP from UMP (UMPK route)
Step 1 of 1: UMP kinase (EC 2.7.4.22). Genes: pyrH (HQ865_23065, A0A7D4UDH8)
  UMP + ATP = UDP + ADP [RHEA:24400]

Sub-pathway: CTP from UDP
Step 2 of 2: CTP synthase (glutamine hydrolyzing) (EC 6.3.4.2). Genes: pyrG (HQ865_07620, A0A7D4Q8F6)
  UTP + L-glutamine + ATP + H2O = CTP + L-glutamate + ADP + phosphate + 2 H(+) [RHEA:26426]
  L-glutamine + H2O = L-glutamate + NH4(+) [RHEA:15889]
  UTP + NH4(+) + ATP = CTP + ADP + phosphate + 2 H(+) [RHEA:16597]

Pathway: CTP biosynthesis via de novo pathway (pyrimidine metabolism) in Mucilaginibacter mali.
